Organism: Ideonella dechloratans CCUG 30977, genome GCF_021049305.1 (Betaproteobacteria); 7 of 10 orthologous groups of one pathway present.

- ThrA, Homoserine dehydrogenase (COG0460; EC 1.1.1.3): LRM40_RS09935 (WP_151125742.1, 436 aa)
  (1) L-homoserine + NAD(+) = L-aspartate 4-semialdehyde + NADH + H(+). (2) L-homoserine + NADP(+) = L-aspartate 4-semialdehyde + NADPH + H(+)
- MetC, Cystathionine gamma-synthase (COG0626; EC 2.5.1.48): LRM40_RS08095 (WP_151124861.1, 409 aa), LRM40_RS10705 (WP_151124499.1, 396 aa)
  O-succinyl-L-homoserine + L-cysteine = L,L-cystathionine + succinate + H(+)
- MET2, Homoserine O-acetyltransferase (COG2021; EC 2.3.1.31): LRM40_RS00200 (WP_151125428.1, 330 aa), LRM40_RS16415 (WP_151125356.1, 383 aa)
  L-homoserine + acetyl-CoA = O-acetyl-L-homoserine + CoA
- MET17, O-acetylhomoserine sulfhydrylase (COG2873; EC 2.5.1.49): LRM40_RS10720 (WP_151124496.1, 432 aa)
  O-acetyl-L-homoserine + methanethiol = L-methionine + acetate + H(+)
- MetH1, Methionine synthase I (cobalamin-dependent), methyltransferase domain (COG0646; EC 2.1.1.13): LRM40_RS02260 (WP_151123782.1, 352 aa)
  (6S)-5-methyl-5,6,7,8-tetrahydrofolate + L-homocysteine = (6S)-5,6,7,8-tetrahydrofolate + L-methionine
- MetH2, Methionine synthase I, cobalamin-binding domain (COG1410; EC 2.1.1.13): LRM40_RS02250 (WP_151123784.1, 930 aa)
  (6S)-5-methyl-5,6,7,8-tetrahydrofolate + L-homocysteine = (6S)-5,6,7,8-tetrahydrofolate + L-methionine
- MetK, S-adenosylmethionine synthetase (COG0192; EC 2.5.1.6): LRM40_RS14900 (WP_151123976.1, 395 aa)
  L-methionine + ATP + H2O = S-adenosyl-L-methionine + phosphate + diphosphate
Not found in this genome: MetA (COG1897), MetE (COG0620), MetK2 (COG1812)

Pathway or system: Methionine biosynthesis.
